A KEGG organism pathway
Organism: Thermosulfidibacter takaii (Prokaryotes > Bacteria > Thermosulfidibacterota > Thermosulfidibacter)
The steps and any description are KEGG's general ones. This genome's genes are matched to them by orthology.

## Reactions
- di-trans,poly-cis-Undecaprenyl diphosphate => di-trans,poly-cis-Undecaprenyl phosphate. di-trans,poly-cis-Undecaprenyl diphosphate + H2O <=> di-trans,poly-cis-Undecaprenyl phosphate + Orthophosphate (R05627, EC 3.6.1.27). Catalysed by undecaprenyl-diphosphatase: bacA (TST_0888).

Name of this pathway: Teichoic acid biosynthesis - Thermosulfidibacter takaii
KEGG pathway ttk00552
Class: Metabolism > Glycan biosynthesis and metabolism
